# Lipid metabolism > fatty acid biosynthesis > endoplasmic reticulum-localized fatty acid elongase (FAE) system > fatty acid elongation complex > condensing enzyme activities > condensing enzyme (ELO)

Organism: Oropetium thomaeum
Source: MapMan bin assignment (PLAZA 5.0)

Genes assigned to this bin (1):
- Ot_Chr4_g08090

Identifier: 5.1.6.1.4.2
Parent bin: Lipid metabolism > fatty acid biosynthesis > endoplasmic reticulum-localized fatty acid elongase (FAE) system > fatty acid elongation complex > condensing enzyme activities
